Plant polysaccharide degradation in Dorea longicatena ERR1204063
Subsystem of AGORA2 Dorea longicatena ERR1204063, a genome-scale metabolic model of Dorea longicatena ERR1204063, version 2.01. It holds 10 reactions and 6 genes.

1. arabinotriose arabinosidase, EC 3.2.1.55
   Arabinotriose + 2 H2O => 3 L-arabinose  (extracellular space)
   Genes: ERR1204063.contigs.RAST.CDS.2799

2. Inulin degradation by beta-2->1-fructanase
   29 H2O + Chicory inulin => 29 D-Fructose + D-glucose  (cytosol)

3. Beta-2-1 fructan degradation, extracellular, EC 3.2.1.65
   2 H2O + Kestose (2 fru, 1 glc inulin-type fructo-oligosaccharide) => 2 D-Fructose + D-glucose  (extracellular space)

4. Beta-2-1 fructan degradation, extracellular, EC 3.2.1.65
   4 H2O + Kestopentaose (4 fru, 1 glc inulin-type fructo-oligosaccharide) => 4 D-Fructose + D-glucose  (extracellular space)

5. Beta-2-1 fructan degradation, extracellular, EC 3.2.1.65
   3 H2O + Kestotetraose (3 fru, 1 glc inulin-type fructo-oligosaccharide) => 3 D-Fructose + D-glucose  (extracellular space)

6. a-galactosidase (stachyose), EC 3.2.1.22
   H2O + Stachyose <=> D-Galactose + Raffinose  (cytosol)
   Genes: ERR1204063.contigs.RAST.CDS.673

7. Raffinose galactohydrolase, EC 3.2.1.22
   H2O + Raffinose => D-Galactose + Sucrose  (cytosol)
   Genes: ERR1204063.contigs.RAST.CDS.673

8. sucrose hydrolyzing enzyme, EC 3.2.1.26
   H2O + Sucrose => D-Fructose + D-glucose  (cytosol)
   Genes: ERR1204063.contigs.RAST.CDS.516

9. raffinose hydrolyzing enzyme, EC 3.2.1.26
   H2O + Raffinose => D-Fructose + Melibiose  (cytosol)
   Genes: ERR1204063.contigs.RAST.CDS.657 or ERR1204063.contigs.RAST.CDS.258 or ERR1204063.contigs.RAST.CDS.1926

10. a-galactosidase (melibiose), EC 3.2.1.22
   H2O + Melibiose => D-Galactose + D-glucose  (cytosol)
   Genes: ERR1204063.contigs.RAST.CDS.673